Protein ubiquitination in Candida albicans SC5314

Class: Protein modification. Proteins placed by automatic annotation (unreviewed entries).

Other members. Genes: SKP1 (CAALFM_C107410CA, Q59WE2), RSP5 (CAALFM_C208500WA, Q59Y21), PRP19 (CAALFM_C307480WA, Q5ADV1), CAALFM_C402960WA (Q5AFB1), CAALFM_C304970CA (Q5AND8), TOM1 (CAALFM_C203180CA, A0A1D8PGT3), HRT1 (CAALFM_C302450WA, A0A1D8PJL5), UBA1 (CAALFM_C306500WA, A0A1D8PKJ3), UBR1 (CAALFM_C402970CA, A0A1D8PLP8), CAALFM_C604060WA (A0A1D8PQB0), CAALFM_C604050WA (A0A1D8PQB1), HRD1 (CAALFM_CR06470WA, A0A1D8PT95)
